L-leucine biosynthesis in Paenibacillus catalpae

Class: Amino-acid biosynthesis. Proteins placed by automatic annotation (unreviewed entries).

Sub-pathway: L-leucine from 3-methyl-2-oxobutanoate
Step 1 of 4: 2-isopropylmalate synthase (EC 2.3.3.13). Genes: leuA (SAMN05216378_3132, A0A1I2AK49)
  3-methyl-2-oxobutanoate + acetyl-CoA + H2O = (2S)-2-isopropylmalate + CoA + H(+) [RHEA:21524]
Step 2 of 4: 3-isopropylmalate dehydratase (EC 4.2.1.33). Genes: leuC (SAMN05216378_4945, A0A1I2FP82), leuD (SAMN05216378_4946, A0A1I2FQ66)
  (2R,3S)-3-isopropylmalate = (2S)-2-isopropylmalate [RHEA:32287]
Step 3 of 4: 3-isopropylmalate dehydrogenase (EC 1.1.1.85). Genes: leuB (SAMN05216378_3134, A0A1I2AJY9)
  (2R,3S)-3-isopropylmalate + NAD(+) = 4-methyl-2-oxopentanoate + CO2 + NADH [RHEA:32271]
Step 4 of 4: branched-chain-amino-acid transaminase (EC 2.6.1.42). Genes: SAMN05216378_4975 (A0A1I2FR88)
  L-valine + 2-oxoglutarate = 3-methyl-2-oxobutanoate + L-glutamate [RHEA:24813]
  L-isoleucine + 2-oxoglutarate = (S)-3-methyl-2-oxopentanoate + L-glutamate [RHEA:24801]
  L-leucine + 2-oxoglutarate = 4-methyl-2-oxopentanoate + L-glutamate [RHEA:18321]

Not placed at a step:
Other members. Genes: SAMN05216378_5828 (A0A1I2HHY9)
